Organism: Selaginella moellendorffii
Source: MapMan bin assignment (PLAZA 5.0)

Genes assigned to this bin (3):
- SMO118G0458
- SMO143G0161
- SMO361G0004

MapMan bin: Solute transport > carrier-mediated transport > TOC superfamily > transport protein (TSUP)
Identifier: 24.2.6.2
Parent bin: Solute transport > carrier-mediated transport > TOC superfamily
